(R)-mevalonate biosynthesis in Aspergillus brasiliensis CBS 101740

Class: Metabolic intermediate biosynthesis. Proteins placed by automatic annotation (unreviewed entries).

Sub-pathway: (R)-mevalonate from acetyl-CoA
Step 3 of 3: hydroxymethylglutaryl-CoA reductase (NADPH) (EC 1.1.1.34). Genes: ASPBRDRAFT_44387 (A0A1L9UIF9), ASPBRDRAFT_123745 (A0A1L9UMD7)
  (R)-mevalonate + 2 NADP(+) + CoA = (3S)-3-hydroxy-3-methylglutaryl-CoA + 2 NADPH + 2 H(+) [RHEA:15989]
